Prephenate biosynthesis in Allobrachymonas denitrificans DSM 15123

Class: Metabolic intermediate biosynthesis. Proteins placed by automatic annotation (unreviewed entries).

Sub-pathway: prephenate from chorismate
Step 1 of 1: chorismate mutase (EC 5.4.99.5); prephenate dehydratase (EC 4.2.1.51). Genes: SAMN02745977_01531 (A0A1H8HFC1)
  chorismate = prephenate [RHEA:13897]
  prephenate + H(+) = 3-phenylpyruvate + CO2 + H2O [RHEA:21648]
